A KEGG organism pathway
Organism: Salvelinus fontinalis (brook trout) (Eukaryotes > Animals > Fishes > other Teleostei)
Genes are placed on KEGG's reference pathway by orthology. The organism may not use every step.

## Reaction sequence 1 (genes listed for only part of it)
(1) L-Histidine => Urocanate. L-Histidine <=> Urocanate + Ammonia (R01168, EC 4.3.1.3). Catalysed by histidine ammonia-lyase: hal (129861999), 129865175.
(2) Urocanate => 4-Imidazolone-5-propanoate. 4-Imidazolone-5-propanoate <=> Urocanate + H2O (R02914, EC 4.2.1.49). Catalysed by urocanate hydratase: uroc1 (129815488).
(3) 4-Imidazolone-5-propanoate => N-Formimino-L-glutamate. 4-Imidazolone-5-propanoate + H2O <=> N-Formimino-L-glutamate (R02288, EC 3.5.2.7). Catalysed by imidazolonepropionase: amdhd1 (129865020).
(4) N-Formimino-L-glutamate => N-Formyl-L-glutamate. Reaction R02286. No gene is listed for this step.
(5) N-Formyl-L-glutamate => L-Glutamate. Reaction R00525. No gene is listed for this step.
- Alternative to steps 4-5: N-Formimino-L-glutamate <=> L-Glutamate. 5-Formiminotetrahydrofolate + L-Glutamate <=> Tetrahydrofolate + N-Formimino-L-glutamate (R02287, EC 2.1.2.5). Catalysed by glutamate formiminotransferase / formiminotetrahydrofolate cyclodeaminase: 129840255, 129859565.

## Further reactions
- N(pi)-Methyl-L-histidine => beta-Alanyl-N(pi)-methyl-L-histidine. ATP + N(pi)-Methyl-L-histidine + beta-Alanine <=> ADP + Orthophosphate + beta-Alanyl-N(pi)-methyl-L-histidine (R03286, EC 6.3.2.11). Catalysed by carnosine synthase: 129827794.
- beta-Alanyl-N(pi)-methyl-L-histidine => N(pi)-Methyl-L-histidine. beta-Alanyl-N(pi)-methyl-L-histidine + H2O <=> beta-Alanine + N(pi)-Methyl-L-histidine (R03288, EC 3.4.13.20). Catalysed by beta-Ala-His dipeptidase: 129857358.
- Imidazole-4-acetaldehyde => Imidazole-4-acetate. Imidazole-4-acetaldehyde + NAD+ + H2O <=> Imidazole-4-acetate + NADH + H+ (R04065, EC 1.2.1.3). Catalysed by aldehyde dehydrogenase (NAD+): 129822398, 129822399, aldh16a1 (129823531), 129827587, 129831638, 129837367, 129857315, aldh3a2b (129868800); aldehyde dehydrogenase family 9 member A1: aldh9a1a.1 (129810786), aldh9a1b (129813815); aldehyde dehydrogenase family 7 member A1: aldh7a1 (129818983).
- N-Formyl-L-aspartate => L-Aspartate. N-Formyl-L-aspartate + H2O <=> Formate + L-Aspartate (R00526, EC 3.5.1.15). Catalysed by aspartoacylase: aspa (129868305).
- L-Histidine => Carnosine. ATP + L-Histidine + beta-Alanine <=> ADP + Orthophosphate + Carnosine (R01164, EC 6.3.2.11). Catalysed by carnosine synthase: 129827794.
- Carnosine => L-Histidine. Carnosine + H2O <=> beta-Alanine + L-Histidine (R01166, EC 3.4.13.18, 3.4.13.20). Catalysed by beta-Ala-His dipeptidase: 129857358; cytosolic nonspecific dipeptidase: 129819954, 129831132.
- L-Histidine => Histamine. L-Histidine <=> Histamine + CO2 (R01167, EC 4.1.1.22). Catalysed by histidine decarboxylase: 129834907.
- Histamine => Imidazole-4-acetaldehyde. Histamine + Oxygen + H2O <=> Imidazole-4-acetaldehyde + Ammonia + Hydrogen peroxide (R02150, EC 1.4.3.22). Catalysed by diamine oxidase: 129823371, aoc1 (129859253).
- Histamine => N-Methylhistamine. S-Adenosyl-L-methionine + Histamine <=> S-Adenosyl-L-homocysteine + N-Methylhistamine (R02155, EC 2.1.1.8). Catalysed by histamine N-methyltransferase: 129814497, 129816973.
- N-Methylhistamine => Methylimidazole acetaldehyde. N-Methylhistamine + H2O + Oxygen <=> Methylimidazole acetaldehyde + Ammonia + Hydrogen peroxide (R04674, EC 1.4.3.22, 1.4.3.4). Catalysed by monoamine oxidase: maoa (129816132), si:ch211-127i16.2 (129818255), 129820871; diamine oxidase: 129823371, aoc1.
- Methylimidazole acetaldehyde => Methylimidazoleacetic acid. Methylimidazole acetaldehyde + NAD+ + H2O <=> Methylimidazoleacetic acid + NADH + H+ (R04996, EC 1.2.1.5). Catalysed by aldehyde dehydrogenase (NAD(P)+): 129833596, 129833608, aldh3b4 (129853183).
- Carnosine => beta-Alanyl-N(pi)-methyl-L-histidine. S-Adenosyl-L-methionine + Carnosine <=> S-Adenosyl-L-homocysteine + beta-Alanyl-N(pi)-methyl-L-histidine (R02144, EC 2.1.1.22). Catalysed by carnosine N-methyltransferase: 129826047.

This pathway is Histidine metabolism - Salvelinus fontinalis (brook trout).
KEGG pathway sfon00340
Class: Metabolism > Amino acid metabolism

## Modules complete in this genome
- Histidine degradation, histidine => N-formiminoglutamate => glutamate (M00045)
